Organism: Halobacillus halophilus DSM 2266. Proteins placed by automatic annotation (unreviewed entries).

Member: beta-ketoacyl-[acyl-carrier-protein] synthase III (EC 2.3.1.180); branched-chain beta-ketoacyl-[acyl-carrier-protein] synthase (EC 2.3.1.300). Genes: fabH (HBHAL_2295, I0JKH5)
  malonyl-[ACP] + acetyl-CoA + H(+) = 3-oxobutanoyl-[ACP] + CO2 + CoA [RHEA:12080]
  2-methylpropanoyl-CoA + malonyl-[ACP] + H(+) = 4-methyl-3-oxopentanoyl-[ACP] + CO2 + CoA [RHEA:42268]
  butanoyl-CoA + malonyl-[ACP] + H(+) = 3-oxohexanoyl-[ACP] + CO2 + CoA [RHEA:42248]
  3-methylbutanoyl-CoA + malonyl-[ACP] + H(+) = 5-methyl-3-oxohexanoyl-[ACP] + CO2 + CoA [RHEA:42272]
  hexanoyl-CoA + malonyl-[ACP] + H(+) = 3-oxooctanoyl-[ACP] + CO2 + CoA [RHEA:42256]
  propanoyl-CoA + malonyl-[ACP] + H(+) = 3-oxopentanoyl-[ACP] + CO2 + CoA [RHEA:42244]
  (2S)-2-methylbutanoyl-CoA + malonyl-[ACP] + H(+) = (4S)-4-methyl-3-oxohexanoyl-[ACP] + CO2 + CoA [RHEA:42276]
  pentanoyl-CoA + malonyl-[ACP] + H(+) = 3-oxoheptanoyl-[ACP] + CO2 + CoA [RHEA:42252]
  heptanoyl-CoA + malonyl-[ACP] + H(+) = 3-oxononanoyl-[ACP] + CO2 + CoA [RHEA:42260]
Member: 3-oxoacyl-[acyl-carrier-protein] reductase (EC 1.1.1.100). Genes: HBHAL_3002 (I0JMH9)
  a (3R)-hydroxyacyl-[ACP] + NADP(+) = a 3-oxoacyl-[ACP] + NADPH + H(+) [RHEA:17397]
Member: beta-ketoacyl-[acyl-carrier-protein] synthase I (EC 2.3.1.41); beta-ketoacyl-[acyl-carrier-protein] synthase II (EC 2.3.1.179). Genes: fabF (HBHAL_2296, I0JKH6)
  a fatty acyl-[ACP] + malonyl-[ACP] + H(+) = a 3-oxoacyl-[ACP] + holo-[ACP] + CO2 [RHEA:22836]
  (9Z)-hexadecenoyl-[ACP] + malonyl-[ACP] + H(+) = 3-oxo-(11Z)-octadecenoyl-[ACP] + holo-[ACP] + CO2 [RHEA:55040]
Other members. Genes: acpP (HBHAL_3003, I0JMI0), accB (HBHAL_3481, I0JNV5)

Pathway: fatty acid biosynthesis (lipid metabolism) in Halobacillus halophilus DSM 2266.
